One subsystem of AGORA2 Bacteroides fragilis ERR1203962, a genome-scale metabolic model of Bacteroides fragilis ERR1203962, version 2.01: 9 reactions and 11 genes.

reaction | equation | compartment | EC | gene rule | PMID
glutamate racemase | D-Glutamate <-> L-glutamate | cytosol | 5.1.1.3 | ERR1203962.contigs.RAST.CDS.2957 | -
Glutamine Synthetase | ATP + L-glutamate + Ammonium -> ADP + L-glutamine + proton + hydrogenphosphate | cytosol | 6.3.1.2 | ERR1203962.contigs.RAST.CDS.2701 or ERR1203962.contigs.RAST.CDS.3607 | -
glutaminase | L-glutamine + Water -> L-glutamate + Ammonium | cytosol | 1.4.1.13, 1.4.7.1, 3.5.1.2, 3.5.1.38, 4.3.3.6, 6.3.4.2, 6.3.5.2, 6.3.5.4, 6.3.5.5 | ERR1203962.contigs.RAST.CDS.2910 or ERR1203962.contigs.RAST.CDS.2445 | -
Glutamate Decarboxylase | L-glutamate + proton -> 4-Aminobutanoate + Carbon dioxide | cytosol | 4.1.1.15 | ERR1203962.contigs.RAST.CDS.2909 | -
glutamate dehydrogenase (NAD) | L-glutamate + Water + Nicotinamide adenine dinucleotide -> 2-Oxoglutarate + proton + Nicotinamide adenine dinucleotide - reduced + Ammonium | cytosol | 1.4.1.4 | ERR1203962.contigs.RAST.CDS.3864 or ERR1203962.contigs.RAST.CDS.3839 | -
glutamate dehydrogenase (NADP) | L-glutamate + Water + Nicotinamide adenine dinucleotide phosphate <-> 2-Oxoglutarate + proton + Nicotinamide adenine dinucleotide phosphate - reduced + Ammonium | cytosol | 1.4.1.4 | ERR1203962.contigs.RAST.CDS.3839 | -
L-Glutamate:NADP+ oxidoreductase (transaminating) | 2 L-glutamate + Nicotinamide adenine dinucleotide phosphate <-> 2-Oxoglutarate + L-glutamine + proton + Nicotinamide adenine dinucleotide phosphate - reduced | cytosol | 1.4.1.13 | ERR1203962.contigs.RAST.CDS.2668 and unknown gene | -
1-pyrroline-5-carboxylate dehydrogenase | 1-Pyrroline-5-carboxylate + 2 Water + Nicotinamide adenine dinucleotide -> L-glutamate + proton + Nicotinamide adenine dinucleotide - reduced | cytosol | 1.5.1.12 | ERR1203962.contigs.RAST.CDS.4018 or ERR1203962.contigs.RAST.CDS.4017 | -
1-pyrroline-5-carboxylate dehydrogenase | L-Glutamate 5-semialdehyde + Water + Nicotinamide adenine dinucleotide -> L-glutamate + 2 proton + Nicotinamide adenine dinucleotide - reduced | cytosol | 1.5.1.12 | ERR1203962.contigs.RAST.CDS.4018 or ERR1203962.contigs.RAST.CDS.4017 | -

Genes: ERR1203962.contigs.RAST.CDS.2701, ERR1203962.contigs.RAST.CDS.3607, ERR1203962.contigs.RAST.CDS.2909, ERR1203962.contigs.RAST.CDS.3864, ERR1203962.contigs.RAST.CDS.3839, ERR1203962.contigs.RAST.CDS.2910, ERR1203962.contigs.RAST.CDS.2445, ERR1203962.contigs.RAST.CDS.2668, ERR1203962.contigs.RAST.CDS.2957, ERR1203962.contigs.RAST.CDS.4018, ERR1203962.contigs.RAST.CDS.4017

Subsystem: Glutamate metabolism